Organism: Martinezella lusitana. Proteins placed by automatic annotation (unreviewed entries).

Sub-pathway: malonyl-CoA from acetyl-CoA
Step 1 of 1: biotin carboxylase (EC 6.3.4.14). Genes: GA0061101_12967 (A0A1C3XAI5), accC (GR212_08675, A0A6L9U622), accC (GR212_29205, A0A6L9UCB5), GGD46_000730 (A0A7X0MA79)
  N(6)-biotinyl-L-lysyl-[protein] + hydrogencarbonate + ATP = N(6)-carboxybiotinyl-L-lysyl-[protein] + ADP + phosphate + H(+) [RHEA:13501]
Step 1 of 1: acetyl-CoA carboxytransferase (EC 2.1.3.15). Genes: accD (GA0061101_10236, A0A1C3UAR4), accA (GA0061101_102518, A0A1C3UJS6), accA (GR212_12980, A0A6L9U513), accD (GR212_32215, A0A6L9UJB5), accD (GGD46_002970, A0A7X0IS09), accA (GGD46_005755, A0A7X0IWF3)
  N(6)-carboxybiotinyl-L-lysyl-[protein] + acetyl-CoA = N(6)-biotinyl-L-lysyl-[protein] + malonyl-CoA [RHEA:54728]

Pathway: malonyl-CoA biosynthesis (lipid metabolism) in Martinezella lusitana.
